A KEGG organism pathway
Organism: Methyloprofundus sp. INp10_methR40d (Prokaryotes > Bacteria > other Gammaproteobacteria > Methyloprofundus)
Projected from a reference pathway through KEGG orthologs, so not all of it need apply to this organism.

[Reaction sequence 1]
1. 3-Phospho-D-glycerate => 3-Phosphonooxypyruvate. 3-Phospho-D-glycerate + NAD+ <=> 3-Phosphonooxypyruvate + NADH + H+ (R01513, EC 1.1.1.95). Catalysed by D-3-phosphoglycerate dehydrogenase / 2-oxoglutarate reductase: methR_P2159.
2. 3-Phosphonooxypyruvate => O-Phospho-L-serine. O-Phospho-L-serine + 2-Oxoglutarate <=> 3-Phosphonooxypyruvate + L-Glutamate (R04173, EC 2.6.1.52). Catalysed by phosphoserine aminotransferase: methR_P1935.
3. O-Phospho-L-serine => L-Serine. O-Phospho-L-serine + H2O <=> L-Serine + Orthophosphate (R00582, EC 3.1.3.3). Catalysed by phosphoserine phosphatase: methR_P2158.

[Reaction sequence 2]
1. Methane => Methanol. Methane + Hydroquinone + Oxygen <=> Methanol + Quinone + H2O (R09518, EC 1.14.18.3). Catalysed by methane monooxygenase subunit A: methR_P0112; methane/ammonia monooxygenase subunit B: methR_P0113; methane/ammonia monooxygenase subunit C: methR_P0111.
2. Methanol => Formaldehyde. Methanol + 2 Ferricytochrome cL <=> Formaldehyde + 2 Ferrocytochrome cL + 2 H+ (R01146, EC 1.1.2.10). Catalysed by lanthanide-dependent methanol dehydrogenase: methR_P0358.

[Reaction sequence 3 (genes listed for only part of it)]
1. Glycine => L-Serine. 5,10-Methylenetetrahydrofolate + Glycine + H2O <=> Tetrahydrofolate + L-Serine (R00945, EC 2.1.2.1). Catalysed by glycine hydroxymethyltransferase: methR_P0715.
2. L-Serine => Hydroxypyruvate. L-Serine + Glyoxylate <=> Hydroxypyruvate + Glycine (R00588, EC 2.6.1.45). Catalysed by alanine-glyoxylate transaminase / serine-glyoxylate transaminase / serine-pyruvate transaminase: methR_P2138.
3. Hydroxypyruvate => D-Glycerate. Reaction R01388. No gene is listed for this step.
4. D-Glycerate => 2-Phospho-D-glycerate. D-Glycerate + ATP <=> 2-Phospho-D-glycerate + ADP (R08572, EC 2.7.1.165). Catalysed by glycerate 2-kinase: methR_P0716.
5. 2-Phospho-D-glycerate <=> Phosphoenolpyruvate. 2-Phospho-D-glycerate <=> Phosphoenolpyruvate + H2O (R00658, EC 4.2.1.11). Catalysed by enolase 1/2/3: methR_P1235, methR_P2657.
6. Phosphoenolpyruvate => Oxaloacetate. Reaction R00345. No gene is listed for this step.
7. Oxaloacetate => (S)-Malate. (S)-Malate + NAD+ <=> Oxaloacetate + NADH + H+ (R00342, EC 1.1.1.37). Catalysed by malate dehydrogenase: methR_P0718.
8. (S)-Malate => L-Malyl-CoA. ATP + (S)-Malate + CoA <=> ADP + Orthophosphate + L-Malyl-CoA (R01256, EC 6.2.1.9). Catalysed by malate-CoA ligase subunit alpha: methR_P0951; malate-CoA ligase subunit beta: methR_P0950.
9. L-Malyl-CoA => Glyoxylate. L-Malyl-CoA <=> Acetyl-CoA + Glyoxylate (R00473, EC 4.1.3.24). Catalysed by malyl-CoA/(S)-citramalyl-CoA lyase: methR_P0949.
10. Glyoxylate => Glycine. Reaction R00588 (methR_P2138), as in step 2 of reaction sequence 3.

[Reaction sequence 4 (genes listed for only part of it)]
1. D-Glyceraldehyde 3-phosphate => (5-Formylfuran-3-yl)methyl phosphate. (5-Formylfuran-3-yl)methyl phosphate + Orthophosphate + 2 H2O <=> 2 D-Glyceraldehyde 3-phosphate (R10935, EC 4.2.3.153). Catalysed by (5-formylfuran-3-yl)methyl phosphate synthase: methR_P0787.
2. (5-Formylfuran-3-yl)methyl phosphate => [5-(Aminomethyl)furan-3-yl]methyl phosphate. Reaction R11038. No gene is listed for this step.
3. [5-(Aminomethyl)furan-3-yl]methyl phosphate => [5-(Aminomethyl)furan-3-yl]methyl diphosphate. [5-(Aminomethyl)furan-3-yl]methyl phosphate + ATP <=> [5-(Aminomethyl)furan-3-yl]methyl diphosphate + ADP (R11039, EC 2.7.4.31). Catalysed by 5-(aminomethyl)-3-furanmethanol phosphate kinase: methR_P1968.
4. New starting compound: L-Tyrosine => Tyramine. Reaction R00736. No gene is listed for this step.
5. Tyramine => gamma-Glutamyltyramine. ATP + Tyramine + L-Glutamate <=> ADP + Orthophosphate + gamma-Glutamyltyramine (R10902, EC 6.3.4.24). Catalysed by tyramine---L-glutamate ligase: methR_P1410.
6. [5-(Aminomethyl)furan-3-yl]methyl diphosphate + gamma-Glutamyltyramine => (4-{4-[2-(gamma-L-Glutamylamino)ethyl]phenoxymethyl}furan-2-yl)methanamine. [5-(Aminomethyl)furan-3-yl]methyl diphosphate + gamma-Glutamyltyramine <=> (4-{4-[2-(gamma-L-Glutamylamino)ethyl]phenoxymethyl}furan-2-yl)methanamine + Diphosphate (R11040, EC 2.5.1.131). Catalysed by (4-(4-[2-(gamma-L-glutamylamino)ethyl]phenoxymethyl)furan-2-yl)methanamine synthase: methR_P1411.

[Further reactions]
  CO2 => Formylmethanofuran. Formylmethanofuran + 2 Oxidized ferredoxin + H2O <=> Methanofuran + 2 Reduced ferredoxin + CO2 + 2 H+ (R03015, EC 1.2.7.12). Catalysed by formylmethanofuran dehydrogenase subunit A: methR_P2637; formylmethanofuran dehydrogenase subunit B: methR_P2638; formylmethanofuran dehydrogenase subunit C: methR_P2635.
  Formylmethanofuran => 5-Formyl-5,6,7,8-tetrahydromethanopterin. Formylmethanofuran + 5,6,7,8-Tetrahydromethanopterin <=> Methanofuran + 5-Formyl-5,6,7,8-tetrahydromethanopterin (R03390, EC 2.3.1.101). Catalysed by formylmethanofuran--tetrahydromethanopterin N-formyltransferase: methR_P2636.
  5-Formyl-5,6,7,8-tetrahydromethanopterin <=> 5,10-Methenyltetrahydromethanopterin. 5,10-Methenyltetrahydromethanopterin + H2O <=> 5-Formyl-5,6,7,8-tetrahydromethanopterin + H+ (R03464, EC 3.5.4.27). Catalysed by methenyltetrahydromethanopterin cyclohydrolase: methR_P2328.
  5-Methyl-5,6,7,8-tetrahydromethanopterin + Coenzyme M <=> 2-(Methylthio)ethanesulfonate. 5-Methyl-5,6,7,8-tetrahydromethanopterin + Coenzyme M + 2 Sodium cation(side 1) <=> 5,6,7,8-Tetrahydromethanopterin + 2-(Methylthio)ethanesulfonate + 2 Sodium cation(side 2) (R04347, EC 7.2.1.4). Catalysed by tetrahydromethanopterin S-methyltransferase subunit A: methR_P3792.
  Acetate <=> Acetyl phosphate. ATP + Acetate <=> ADP + Acetyl phosphate (R00315, EC 2.7.2.1). Catalysed by acetate kinase: methR_P1964.
  Acetyl phosphate <=> Acetyl-CoA. Acetyl-CoA + Orthophosphate <=> CoA + Acetyl phosphate (R00230, EC 2.3.1.8). Catalysed by phosphate acetyltransferase: methR_P2353.
  Acetate <=> Acetyl-CoA. ATP + Acetate + CoA <=> AMP + Diphosphate + Acetyl-CoA (R00235, EC 6.2.1.1). Catalysed by acetyl-CoA synthetase: methR_P2075.
  (2R)-3-Sulfolactate => 3-Sulfopyruvate. (2R)-3-Sulfolactate + NAD+ <=> 3-Sulfopyruvate + NADH + H+ (R07136, EC 1.1.1.37). Catalysed by malate dehydrogenase: methR_P0718.
  D-Ribulose 5-phosphate + Formaldehyde <=> D-arabino-Hex-3-ulose 6-phosphate (R05338, EC 4.1.2.43). Catalysed by 3-hexulose-6-phosphate synthase: methR_P2885.
  D-arabino-Hex-3-ulose 6-phosphate <=> D-Fructose 6-phosphate (R05339, EC 5.3.1.27). Catalysed by 6-phospho-3-hexuloisomerase: methR_P2884.
  L-Serine => 5,10-Methylenetetrahydromethanopterin. L-Serine + 5,6,7,8-Tetrahydromethanopterin <=> 5,10-Methylenetetrahydromethanopterin + Glycine + H2O (R09099, EC 2.1.2.1). Catalysed by glycine hydroxymethyltransferase: methR_P0715.
  5,10-Methylenetetrahydromethanopterin => 5,10-Methenyltetrahydromethanopterin. 5,10-Methylenetetrahydromethanopterin + NADP+ <=> 5,10-Methenyltetrahydromethanopterin + NADPH (R08059, EC 1.5.1.-). Catalysed by methylenetetrahydrofolate/methylenetetrahydromethanopterin dehydrogenase (NADP+): methR_P0717; methylene-tetrahydromethanopterin dehydrogenase: methR_P2534, methR_P2535.
  2-Phospho-D-glycerate <=> 3-Phospho-D-glycerate (R01518, EC 5.4.2.12). Catalysed by 2,3-bisphosphoglycerate-independent phosphoglycerate mutase: methR_P1234, methR_P3404.
  Formate => CO2. Formate + NAD+ <=> H+ + CO2 + NADH (R00519, EC 1.17.1.9). Catalysed by formate dehydrogenase major subunit: methR_P2309; formate dehydrogenase beta subunit: methR_P2307.
  Formylmethanofuran => Formate. Formylmethanofuran + H2O <=> Formate + Methanofuran (R08060, EC 1.2.7.12). Catalysed by formylmethanofuran dehydrogenase subunit A: methR_P2637; formylmethanofuran dehydrogenase subunit B: methR_P2638; formylmethanofuran dehydrogenase subunit C: methR_P2635.
  Links Coenzyme M + 5-Methyl-H4SPT and 2-(Methylthio)ethanesulfonate + Tetrahydrosarcinapterin. 5-Methyl-H4SPT + Coenzyme M + 2 Sodium cation(side 1) <=> Tetrahydrosarcinapterin + 2-(Methylthio)ethanesulfonate + 2 Sodium cation(side 2) (R12291, EC 7.2.1.4). Catalysed by tetrahydromethanopterin S-methyltransferase subunit A: methR_P3792.
  Pyruvate => Phosphoenolpyruvate. ATP + Pyruvate + H2O <=> AMP + Phosphoenolpyruvate + Orthophosphate (R00199, EC 2.7.9.2). Catalysed by pyruvate, water dikinase: methR_P1219, methR_P3861.
  5,6,7,8-Tetrahydromethanopterin + Formaldehyde => 5,10-Methylenetetrahydromethanopterin. 5,6,7,8-Tetrahydromethanopterin + Formaldehyde <=> 5,10-Methylenetetrahydromethanopterin + H2O (R08058, EC 4.2.1.147). Catalysed by 5,6,7,8-tetrahydromethanopterin hydro-lyase: methR_P2096, methR_P2098.

This pathway is Methane metabolism - Methyloprofundus sp. INp10_methR40d.
KEGG pathway mein00680
Class: Metabolism > Energy metabolism

[Modules complete in this genome]
  Serine biosynthesis, glycerate-3P => serine (M00020)
  Methane oxidation, methanotroph, methane => formaldehyde (M00174)
